Threonine and Lysine Metabolism in Spirochaeta cellobiosiphila DSM 17781
Subsystem of EMBL GEMs Spirochaeta cellobiosiphila DSM 17781, a genome-scale metabolic model of Spirochaeta cellobiosiphila DSM 17781. It holds 12 reactions and 14 genes.
The model file names no subsystems; reactions are grouped by the subsystem or pathway that their identifiers have in BiGG, VMH, KEGG or MetaCyc, so a group may be only a fragment of its pathway.

reaction | equation | compartment | EC | gene rule | PMID
Aspartate kinase | L-Aspartate + ATP <=> 4-Phospho-L-aspartate + ADP | cytosol | 2.7.2.4 | WP_028972699.1 or WP_028974007.1 | -
Aspartate-semialdehyde dehydrogenase | L-Aspartate 4-semialdehyde + Nicotinamide adenine dinucleotide phosphate + Phosphate <=> 4-Phospho-L-aspartate + H+ + Nicotinamide adenine dinucleotide phosphate - reduced | cytosol | 1.2.1.11 | WP_083963795.1 | -
L-allo-threonine dehydrogenase | L-Allo-threonine + Nicotinamide adenine dinucleotide phosphate <=> L-2-Amino-3-oxobutanoate + H+ + Nicotinamide adenine dinucleotide phosphate - reduced | cytosol | 1.1.1.381 | WP_053228442.1 | -
Homoserine dehydrogenase (NADPH) | L-Homoserine + Nicotinamide adenine dinucleotide phosphate <=> L-Aspartate 4-semialdehyde + H+ + Nicotinamide adenine dinucleotide phosphate - reduced | cytosol | 1.1.1.3 | WP_028972699.1 or WP_028972770.1 | -
Dihydrodipicolinate synthase | L-Aspartate 4-semialdehyde + Pyruvate => 2,3-Dihydrodipicolinate + H+ + 2 H2O | cytosol | - | WP_028974093.1 | -
Dihydrodipicolinate reductase (NADPH) | 2,3-Dihydrodipicolinate + H+ + Nicotinamide adenine dinucleotide phosphate - reduced => Nicotinamide adenine dinucleotide phosphate + 2,3,4,5-Tetrahydrodipicolinate | cytosol | 1.3.1.26 | WP_028974092.1 | -
Tetrahydrodipicolinate succinylase | H2O + Succinyl-CoA + 2,3,4,5-Tetrahydrodipicolinate => Coenzyme A + N-Succinyl-2-L-amino-6-oxoheptanedioate | cytosol | 2.3.1.117 | WP_028973702.1 | -
Succinyldiaminopimelate transaminase | 2-Oxoglutarate + N-Succinyl-LL-2,6-diaminoheptanedioate <=> L-Glutamate + N-Succinyl-2-L-amino-6-oxoheptanedioate | cytosol | 2.6.1.17 | WP_028973816.1 | -
Succinyl-diaminopimelate desuccinylase | H2O + N-Succinyl-LL-2,6-diaminoheptanedioate => LL-2,6-Diaminoheptanedioate + Succinate | cytosol | 3.5.1.18 | WP_028973699.1 or WP_083963757.1 or WP_083963780.1 | -
Diaminopimelate epimerase | LL-2,6-Diaminoheptanedioate <=> Meso-2,6-Diaminoheptanedioate | cytosol | 5.1.1.7 | - | -
Diaminopimelate decarboxylase | Meso-2,6-Diaminoheptanedioate + H+ => CO2 + L-Lysine | cytosol | 4.1.1.20 | WP_028973700.1 | -
Threonine synthase | H2O + O-Phospho-L-homoserine => Phosphate + L-Threonine | cytosol | 4.2.3.1 | WP_028972700.1 | -